# Valine, leucine and isoleucine degradation - Perca flavescens (yellow perch)
KEGG pathway pflv00280
Organism: Perca flavescens (yellow perch) (Eukaryotes > Animals > Fishes > other Teleostei)
Projected from a reference pathway through KEGG orthologs, so not all of it need apply to this organism.
Class: Metabolism > Amino acid metabolism

Leucine degradation, leucine => acetoacetate + acetyl-CoA (module M00036, complete in this genome):
1. L-Leucine <=> 4-Methyl-2-oxopentanoate. L-Leucine + 2-Oxoglutarate <=> 4-Methyl-2-oxopentanoate + L-Glutamate (R01090, EC 2.6.1.42). Catalysed by branched-chain amino acid aminotransferase: bcat1 (114550198), bcat2 (114569113).
2. 4-Methyl-2-oxopentanoate + Enzyme N6-(lipoyl)lysine => [Dihydrolipoyllysine-residue (2-methylpropanoyl)transferase] S-(3-methylbutanoyl)dihydrolipoyllysine. 4-Methyl-2-oxopentanoate + Thiamin diphosphate <=> 3-Methyl-1-hydroxybutyl-ThPP + CO2 (R07601, EC 1.2.4.4). Catalysed by 2-oxoisovalerate dehydrogenase E1 component subunit alpha: bckdha (114553331); 2-oxoisovalerate dehydrogenase E1 component subunit beta: bckdhb (114557978). Then: 3-Methyl-1-hydroxybutyl-ThPP + Enzyme N6-(lipoyl)lysine <=> [Dihydrolipoyllysine-residue (2-methylpropanoyl)transferase] S-(3-methylbutanoyl)dihydrolipoyllysine + Thiamin diphosphate (R07602, EC 1.2.4.4). Catalysed by 2-oxoisovalerate dehydrogenase E1 component subunit alpha: bckdha; 2-oxoisovalerate dehydrogenase E1 component subunit beta: bckdhb.
3. [Dihydrolipoyllysine-residue (2-methylpropanoyl)transferase] S-(3-methylbutanoyl)dihydrolipoyllysine => 3-Methylbutanoyl-CoA + Enzyme N6-(dihydrolipoyl)lysine. 3-Methylbutanoyl-CoA + Enzyme N6-(dihydrolipoyl)lysine <=> CoA + [Dihydrolipoyllysine-residue (2-methylpropanoyl)transferase] S-(3-methylbutanoyl)dihydrolipoyllysine (R04097, EC 2.3.1.168). Catalysed by 2-oxoisovalerate dehydrogenase E2 component (dihydrolipoyl transacylase): dbt (114551463), 114551500.
4. Enzyme N6-(dihydrolipoyl)lysine => Enzyme N6-(lipoyl)lysine. Enzyme N6-(dihydrolipoyl)lysine + NAD+ <=> Enzyme N6-(lipoyl)lysine + NADH + H+ (R07618, EC 1.8.1.4). Catalysed by dihydrolipoyl dehydrogenase: dld (114559619).
5. From the product of step 3: 3-Methylbutanoyl-CoA => 3-Methylcrotonyl-CoA. 3-Methylbutanoyl-CoA + FAD <=> 3-Methylcrotonyl-CoA + FADH2 (R04095, EC 1.3.8.4, 1.3.8.7). Catalysed by acyl-CoA dehydrogenase: acadm (114565031); isovaleryl-CoA dehydrogenase: ivd (114546734).
6. 3-Methylcrotonyl-CoA => 3-Methylglutaconyl-CoA. ATP + 3-Methylcrotonyl-CoA + HCO3- <=> ADP + Orthophosphate + 3-Methylglutaconyl-CoA (R04138, EC 6.4.1.4). Catalysed by 3-methylcrotonyl-CoA carboxylase alpha subunit: mccc1 (114561280); 3-methylcrotonyl-CoA carboxylase beta subunit: mccc2 (114556177), si:ch211-198n5.11 (114561067).
7. 3-Methylglutaconyl-CoA <=> (S)-3-Hydroxy-3-methylglutaryl-CoA. (S)-3-Hydroxy-3-methylglutaryl-CoA <=> 3-Methylglutaconyl-CoA + H2O (R02085, EC 4.2.1.18). Catalysed by methylglutaconyl-CoA hydratase: auh (114570895).
8. (S)-3-Hydroxy-3-methylglutaryl-CoA => Acetoacetate. (S)-3-Hydroxy-3-methylglutaryl-CoA <=> Acetyl-CoA + Acetoacetate (R01360, EC 4.1.3.4). Catalysed by hydroxymethylglutaryl-CoA lyase: hmgcl (114547265), hmgcll1 (114572010).

Propanoyl-CoA metabolism, propanoyl-CoA => succinyl-CoA (module M00741, complete in this genome):
1. Propanoyl-CoA => (S)-Methylmalonyl-CoA. ATP + Propanoyl-CoA + HCO3- <=> ADP + Orthophosphate + (S)-Methylmalonyl-CoA (R01859, EC 6.4.1.3). Catalysed by propionyl-CoA carboxylase alpha subunit: pcca (114572573); propionyl-CoA carboxylase beta subunit: pccb (114546474).
2. (S)-Methylmalonyl-CoA <=> (R)-Methylmalonyl-CoA. (R)-Methylmalonyl-CoA <=> (S)-Methylmalonyl-CoA (R02765, EC 5.1.99.1). Catalysed by methylmalonyl-CoA/ethylmalonyl-CoA epimerase: mcee (114560973).
3. (R)-Methylmalonyl-CoA <=> Succinyl-CoA (R00833, EC 5.4.99.2). Catalysed by methylmalonyl-CoA mutase: mmut (114573120).

Further reactions:
  3-Methyl-2-oxobutanoic acid + Thiamin diphosphate => 2-Methyl-1-hydroxypropyl-ThPP. 3-Methyl-2-oxobutanoic acid + Thiamin diphosphate <=> 2-Methyl-1-hydroxypropyl-ThPP + CO2 (R07599, EC 1.2.4.4). Catalysed by 2-oxoisovalerate dehydrogenase E1 component subunit alpha: bckdha; 2-oxoisovalerate dehydrogenase E1 component subunit beta: bckdhb.
  2-Methyl-1-hydroxypropyl-ThPP + Enzyme N6-(lipoyl)lysine <=> [Dihydrolipoyllysine-residue (2-methylpropanoyl)transferase] S-(2-methylpropanoyl)dihydrolipoyllysine + Thiamin diphosphate (R07600, EC 1.2.4.4). Catalysed by 2-oxoisovalerate dehydrogenase E1 component subunit alpha: bckdha; 2-oxoisovalerate dehydrogenase E1 component subunit beta: bckdhb.
  (S)-3-Methyl-2-oxopentanoic acid + Thiamin diphosphate => 2-Methyl-1-hydroxybutyl-ThPP. (S)-3-Methyl-2-oxopentanoic acid + Thiamin diphosphate <=> 2-Methyl-1-hydroxybutyl-ThPP + CO2 (R07603, EC 1.2.4.4). Catalysed by 2-oxoisovalerate dehydrogenase E1 component subunit alpha: bckdha; 2-oxoisovalerate dehydrogenase E1 component subunit beta: bckdhb.
  Enzyme N6-(lipoyl)lysine + 2-Methyl-1-hydroxybutyl-ThPP => [Dihydrolipoyllysine-residue (2-methylpropanoyl)transferase] S-(2-methylbutanoyl)dihydrolipoyllysine + Thiamin diphosphate. 2-Methyl-1-hydroxybutyl-ThPP + Enzyme N6-(lipoyl)lysine <=> [Dihydrolipoyllysine-residue (2-methylpropanoyl)transferase] S-(2-methylbutanoyl)dihydrolipoyllysine + Thiamin diphosphate (R07604, EC 1.2.4.4). Catalysed by 2-oxoisovalerate dehydrogenase E1 component subunit alpha: bckdha; 2-oxoisovalerate dehydrogenase E1 component subunit beta: bckdhb.
  [Dihydrolipoyllysine-residue (2-methylpropanoyl)transferase] S-(2-methylbutanoyl)dihydrolipoyllysine => (S)-2-Methylbutanoyl-CoA + Enzyme N6-(dihydrolipoyl)lysine. (S)-2-Methylbutanoyl-CoA + Enzyme N6-(dihydrolipoyl)lysine <=> CoA + [Dihydrolipoyllysine-residue (2-methylpropanoyl)transferase] S-(2-methylbutanoyl)dihydrolipoyllysine (R03174, EC 2.3.1.168). Catalysed by 2-oxoisovalerate dehydrogenase E2 component (dihydrolipoyl transacylase): dbt, 114551500.
  (S)-2-Methylbutanoyl-CoA => 2-Methylbut-2-enoyl-CoA. (S)-2-Methylbutanoyl-CoA + Acceptor <=> 2-Methylbut-2-enoyl-CoA + Reduced acceptor (R03172, EC 1.3.8.1, 1.3.8.5, 1.3.8.7). Catalysed by butyryl-CoA dehydrogenase: acads (114571040); acyl-CoA dehydrogenase: acadm; short-chain 2-methylacyl-CoA dehydrogenase: acadsb (114548099).
  2-Methylbut-2-enoyl-CoA => (2S,3S)-3-Hydroxy-2-methylbutanoyl-CoA. (2S,3S)-3-Hydroxy-2-methylbutanoyl-CoA <=> 2-Methylbut-2-enoyl-CoA + H2O (R04204, EC 4.2.1.17). Catalysed by enoyl-CoA hydratase: echs1 (114572132); enoyl-CoA hydratase / 3-hydroxyacyl-CoA dehydrogenase / 3,2-trans-enoyl-CoA isomerase: ehhadh (114563758); enoyl-CoA hydratase / long-chain 3-hydroxyacyl-CoA dehydrogenase: hadhab (114547202), hadhaa (114573387).
  (2S,3S)-3-Hydroxy-2-methylbutanoyl-CoA <=> 2-Methylacetoacetyl-CoA. (2S,3S)-3-Hydroxy-2-methylbutanoyl-CoA + NAD+ <=> 2-Methylacetoacetyl-CoA + NADH + H+ (R04203, EC 1.1.1.178, 1.1.1.35). Catalysed by 3-hydroxyacyl-CoA dehydrogenase: hadh (114568568); enoyl-CoA hydratase / 3-hydroxyacyl-CoA dehydrogenase / 3,2-trans-enoyl-CoA isomerase: ehhadh; 3-hydroxyacyl-CoA dehydrogenase / 3-hydroxy-2-methylbutyryl-CoA dehydrogenase: hsd17b10 (114559071).
  2-Methylacetoacetyl-CoA => Propanoyl-CoA + Acetyl-CoA. Propanoyl-CoA + Acetyl-CoA <=> CoA + 2-Methylacetoacetyl-CoA (R00927, EC 2.3.1.16). Catalysed by acetyl-CoA acyltransferase 2: acaa2 (114555635); acetyl-CoA acyltransferase: hadhb (114573388); acetyl-CoA acyltransferase 1: acaa1 (114551550).
  Acetyl-CoA <=> Acetoacetyl-CoA. 2 Acetyl-CoA <=> CoA + Acetoacetyl-CoA (R00238, EC 2.3.1.16, 2.3.1.9). Catalysed by acetyl-CoA C-acetyltransferase: acat1 (114566734), acat2 (114573186); acetyl-CoA acyltransferase 2: acaa2; acetyl-CoA acyltransferase: hadhb; acetyl-CoA acyltransferase 1: acaa1.
  Acetyl-CoA + Acetoacetyl-CoA => (S)-3-Hydroxy-3-methylglutaryl-CoA. (S)-3-Hydroxy-3-methylglutaryl-CoA + CoA <=> Acetyl-CoA + H2O + Acetoacetyl-CoA (R01978, EC 2.3.3.10). Catalysed by hydroxymethylglutaryl-CoA synthase: hmgcs1 (114570485).
  [Dihydrolipoyllysine-residue (2-methylpropanoyl)transferase] S-(2-methylpropanoyl)dihydrolipoyllysine => 2-Methylpropanoyl-CoA + Enzyme N6-(dihydrolipoyl)lysine. 2-Methylpropanoyl-CoA + Enzyme N6-(dihydrolipoyl)lysine <=> CoA + [Dihydrolipoyllysine-residue (2-methylpropanoyl)transferase] S-(2-methylpropanoyl)dihydrolipoyllysine (R02662, EC 2.3.1.168). Catalysed by 2-oxoisovalerate dehydrogenase E2 component (dihydrolipoyl transacylase): dbt, 114551500.
  2-Methylpropanoyl-CoA => 2-Methylprop-2-enoyl-CoA. 2-Methylpropanoyl-CoA + Acceptor <=> 2-Methylprop-2-enoyl-CoA + Reduced acceptor (R02661, EC 1.3.8.1, 1.3.8.5, 1.3.8.7, 1.3.99.-). Catalysed by butyryl-CoA dehydrogenase: acads; acyl-CoA dehydrogenase: acadm; short-chain 2-methylacyl-CoA dehydrogenase: acadsb; isobutyryl-CoA dehydrogenase: acad8 (114553216).
  2-Methylprop-2-enoyl-CoA => (S)-3-Hydroxyisobutyryl-CoA. 2-Methylprop-2-enoyl-CoA + H2O <=> (S)-3-Hydroxyisobutyryl-CoA (R04224, EC 4.2.1.17). Catalysed by enoyl-CoA hydratase: echs1; enoyl-CoA hydratase / 3-hydroxyacyl-CoA dehydrogenase / 3,2-trans-enoyl-CoA isomerase: ehhadh; enoyl-CoA hydratase / long-chain 3-hydroxyacyl-CoA dehydrogenase: hadhab, hadhaa.
  (S)-3-Hydroxyisobutyryl-CoA => (S)-3-Hydroxyisobutyrate. (S)-3-Hydroxyisobutyryl-CoA + H2O <=> CoA + (S)-3-Hydroxyisobutyrate (R05064, EC 3.1.2.4). Catalysed by 3-hydroxyisobutyryl-CoA hydrolase: hibch (114564164).
  (S)-3-Hydroxyisobutyrate <=> (S)-Methylmalonate semialdehyde. (S)-3-Hydroxyisobutyrate + NAD+ <=> (S)-Methylmalonate semialdehyde + NADH + H+ (R05066, EC 1.1.1.31). Catalysed by 3-hydroxyisobutyrate dehydrogenase: hibadhb (114557811), hibadha (114568695).
  (S)-Methylmalonate semialdehyde => Methylmalonate. (S)-Methylmalonate semialdehyde + NAD+ + H2O <=> Methylmalonate + NADH + H+ (R03869, EC 1.2.1.3). Catalysed by aldehyde dehydrogenase (NAD+): 114552712, 114553232, aldh2 (114556981), aldh3a2b (114567257), aldh16a1 (114569270); aldehyde dehydrogenase family 9 member A1: aldh9a1b (114564803), 114567870; aldehyde dehydrogenase family 7 member A1: aldh7a1 (114561474).
  Methylmalonate => (R)-Methylmalonyl-CoA. Methylmalonate + CoA + ATP <=> (R)-Methylmalonyl-CoA + AMP + Diphosphate (R03383, EC 6.2.1.-). Catalysed by malonyl-CoA/methylmalonyl-CoA synthetase: acsf3 (114561012).
  (S)-Methylmalonate semialdehyde => Methylmalonate. Methylmalonate + Hydrogen peroxide <=> (S)-Methylmalonate semialdehyde + Oxygen + H2O (R03871, EC 1.2.3.1). Catalysed by aldehyde oxidase: aox6 (114550961).
  3-Methylcrotonyl-CoA <=> 3-Hydroxyisovaleryl-CoA. 3-Hydroxyisovaleryl-CoA <=> 3-Methylcrotonyl-CoA + H2O (R04137, EC 4.2.1.17). Catalysed by enoyl-CoA hydratase: echs1; enoyl-CoA hydratase / 3-hydroxyacyl-CoA dehydrogenase / 3,2-trans-enoyl-CoA isomerase: ehhadh; enoyl-CoA hydratase / long-chain 3-hydroxyacyl-CoA dehydrogenase: hadhab, hadhaa.
  Acetoacetate <=> Acetoacetyl-CoA. Succinyl-CoA + Acetoacetate <=> Succinate + Acetoacetyl-CoA (R00410, EC 2.8.3.5). Catalysed by 3-oxoacid CoA-transferase: oxct1a (114556150).
  Acetoacetate => Acetoacetyl-CoA. ATP + Acetoacetate + CoA <=> AMP + Diphosphate + Acetoacetyl-CoA (R01357, EC 6.2.1.16). Catalysed by acetoacetyl-CoA synthetase: aacs (114555548).
  L-Valine <=> 3-Methyl-2-oxobutanoic acid. L-Valine + 2-Oxoglutarate <=> 3-Methyl-2-oxobutanoic acid + L-Glutamate (R01214, EC 2.6.1.42). Catalysed by branched-chain amino acid aminotransferase: bcat1, bcat2.
  (R)-3-Amino-2-methylpropanoate <=> 2-Methyl-3-oxopropanoate. (R)-3-Amino-2-methylpropanoate + Pyruvate <=> 2-Methyl-3-oxopropanoate + L-Alanine (R02050, EC 2.6.1.40). Catalysed by alanine-glyoxylate transaminase / (R)-3-amino-2-methylpropionate-pyruvate transaminase: agxt2 (114571143).
  2-Methyl-3-oxopropanoate => Propanoyl-CoA. 2-Methyl-3-oxopropanoate + CoA + NAD+ <=> Propanoyl-CoA + CO2 + NADH + H+ (R00922, EC 1.2.1.27). Catalysed by malonate-semialdehyde dehydrogenase (acetylating) / methylmalonate-semialdehyde dehydrogenase: aldh6a1 (114546371), 114573074.
  L-Isoleucine => (S)-3-Methyl-2-oxopentanoic acid. L-Isoleucine + H2O + Oxygen <=> (S)-3-Methyl-2-oxopentanoic acid + Ammonia + Hydrogen peroxide (R02197, EC 1.4.3.2). Catalysed by L-amino-acid oxidase: 114545909, 114545953, 114546186, 114546189, 114546190, 114546191, il4i1 (114552578).
  L-Isoleucine <=> (S)-3-Methyl-2-oxopentanoic acid. L-Isoleucine + 2-Oxoglutarate <=> (S)-3-Methyl-2-oxopentanoic acid + L-Glutamate (R02199, EC 2.6.1.42). Catalysed by branched-chain amino acid aminotransferase: bcat1, bcat2.
  L-3-Aminoisobutanoate <=> (S)-Methylmalonate semialdehyde. L-3-Aminoisobutanoate + 2-Oxoglutarate <=> (S)-Methylmalonate semialdehyde + L-Glutamate (R04188, EC 2.6.1.22). Catalysed by 4-aminobutyrate aminotransferase / (S)-3-amino-2-methylpropionate transaminase: abat (114570139).

Modules complete in this genome:
  Leucine degradation, leucine => acetoacetate + acetyl-CoA (M00036)
  Propanoyl-CoA metabolism, propanoyl-CoA => succinyl-CoA (M00741)
